Tetrahydrofolate biosynthesis in Gracilibacillus orientalis

Class: Cofactor biosynthesis. Proteins placed by automatic annotation (unreviewed entries).

Sub-pathway: 2-amino-4-hydroxy-6-hydroxymethyl-7,8-dihydropteridine diphosphate from 7,8-dihydroneopterin triphosphate
Step 3 of 4: dihydroneopterin aldolase (EC 4.1.2.25). Genes: SAMN04487943_12413 (A0A1I4REK0)
  7,8-dihydroneopterin = 6-hydroxymethyl-7,8-dihydropterin + glycolaldehyde [RHEA:10540]
Step 4 of 4: 2-amino-4-hydroxy-6-hydroxymethyldihydropteridine diphosphokinase (EC 2.7.6.3). Genes: SAMN04487943_12414 (A0A1I4REI1)
  6-hydroxymethyl-7,8-dihydropterin + ATP = (7,8-dihydropterin-6-yl)methyl diphosphate + AMP + H(+) [RHEA:11412]

Sub-pathway: 7,8-dihydrofolate from 2-amino-4-hydroxy-6-hydroxymethyl-7,8-dihydropteridine diphosphate and 4-aminobenzoate
Step 1 of 2: dihydropteroate synthase (EC 2.5.1.15). Genes: SAMN04487943_12412 (A0A1I4REJ2)
  (7,8-dihydropterin-6-yl)methyl diphosphate + 4-aminobenzoate = 7,8-dihydropteroate + diphosphate [RHEA:19949]

Sub-pathway: 5,6,7,8-tetrahydrofolate from 7,8-dihydrofolate
Step 1 of 1: dihydrofolate reductase (EC 1.5.1.3). Genes: SAMN04487943_104360 (A0A1I4L515)
  (6S)-5,6,7,8-tetrahydrofolate + NADP(+) = 7,8-dihydrofolate + NADPH + H(+) [RHEA:15009]
